Organism: Capsicum annuum
Source: CannuumCyc enzyme list, placed on PMN pathways by enzyme name (computationally predicted pathway/genome database)

Steps:
1. prenyl diphosphate + 3-methylbut-3-en-1-yl diphosphate => geranyl diphosphate + diphosphate (EC 2.5.1.1)
   enzyme: geranyl diphosphate synthase, encoded by CA04g20120, CA07g19010, CA09g01580
2. geranyl diphosphate + H2O => (3S)-linalool + diphosphate (EC 4.2.3.25)
   enzyme: (3S)-linalool synthase, encoded by CA10g05570, CA10g05820

Genes (5): CA04g20120, CA07g19010, CA09g01580, CA10g05570, CA10g05820

This is the pathway (3S)-linalool biosynthesis

Identifier: PWY-7141
Synonyms: (S)-linalool biosynthesis; S-(+)-linalool biosynthesis
Pathway class: Aroma Compound Biosynthesis; Linalool Biosynthesis
Linked pathways: prenyl diphosphate -> mevalonate pathway I
Expected taxonomic range: Eukaryota
Expected taxonomic range: Eukaryota
References: PMID 15031409, 17440821, 15668008, 21488169, 11848932, 7864636, 20675444

Summary (from the reference record of this pathway):
General Background Linalool (3,7-dimethyl-1,6-octadien-3-ol), also spelt linaloöl) is an acyclic monoterpene alcohol with a pleasant fragrance associated with a diverse array of plants [PMID 7522061]. It is found in lavender, bergamot, jasmine, basil, rosemary, sage, star-anise, cinnamon, clove, nutmeg, coriander, cardamom, ginger, black pepper and mandarin, and is one of the three terpene compounds principally responsible for Muscat aroma. Linalool is a primary compound in floral scent research. Both enantiomeric forms, (3R)-linalool and (3S)-linalool, occur in nature. Linalool is involved as an attractant in plant interactions with pollinators, herbivores and parasitoids. It has also been shown to be induced by artificial wounding and by jasmonic acid [PMID 17440821]. The de novo synthesis of linalool has been demonstrated in floral tissues [PMID 17440821], barks and roots. Junipers, dicots and monocots emit linalool along with other monoterpenoids. Even though fungi typically do not produce monoterpenes, the de novo synthesis of linalool was demonstrate in some fungi, including the wine yeast strain, Saccharomyces cerevisiae M522, in the absence of grape derived precursors [PMID 15668008]. Recently, it has been demonstrated that linalool is a potent precursor for an advanced biofuel. It can be chemically converted to 1-methyl-cyclopent-2-enol and isobutylene. Dehydration of the alcohol gives rise to methylcyclopentadiene dimers which can be converted into a high density fuel [PMID 21488169]. About this Pathway This pathway naturally occurs in the plant Clarkia breweri, which produces a variety of terpenoids, with (3S)-linalool being a predominant one. GPP synthase (GPPS) catalyzes the synthesis of the C10 monoterpene geranyl diphosphate (GPP) from the C5 compounds isopentenyl diphosphate and dimethylallyl diphosphate [PMID 11848932]. A cDNA encoding the small subunit of the enzyme was isolated from Clarkia breweri and shown to have 45% amino acid sequence identity to the Mentha x piperita GPPS small subunit (GPPS.SSU) [PMID 15031409]. When the Clarkia breweri small subunit was coexpressed with the large subunit of GPPS from Mentha x piperita, it demonstrated geranyl diphosphate synthase activity in vitro [PMID 15031409]. The gene encoding the large subunit of the enzyme has not yet been isolated from Clarkia breweri. (3S)-linalool is produced in a single step from geranylpyrophosphate (GPP) by the monomeric enzyme EC 4.2.3.25, S-linalool synthase (LIS) [PMID 7864636]. LIS activity is detected only in floral tissues of the plant. The pathway was engineered in Saccharomyces cerevisiae to promote the production of (3S)-linalool for commercial purposes. The HMG genes were mutated in Saccharomyces cerevisiae to increase flux through the mevalonate pathway, giving rise to a higher yield of the precursor geranyl diphosphate. The Clarkia breweri Lis gene was simultaneously introduced to produce (S)-linalool synthase which led to enhanced synthesis of (3S)-linalool in yeast [PMID 20675444].
